Path2Models BMID000000141085: Tyrosine metabolism
Organism: Emericella nidulans (strain FGSC A4 / ATCC 38163 / CBS 112.46 / NRRL 194 / M139)
42 reactions and 36 genes.
The model assigns no subsystems; reactions are grouped by the KEGG pathway of their KEGG reaction, so a group may be only a fragment of its pathway. Arrows are two-way because the pipeline did not curate directions.

1. L-tyrosine:2-oxoglutarate aminotransferase, EC 2.6.1.1, 2.6.1.5, 2.6.1.57, 2.6.1.9
   2-oxoglutarate + L-tyrosine zwitterion <-> 3-(4-hydroxyphenyl)pyruvate + L-glutamate  (intracellular)
   Genes: AN6338_2 or AN1993_2 or AN6048_2 or AN8709_2 or AN0717_2

2. 4-Hydroxyphenylpyruvate:oxygen oxidoreductase (hydroxylating,decarboxylating), EC 1.13.11.27
   CO(2) + homogentisate <-> 3-(4-hydroxyphenyl)pyruvate + dioxygen  (intracellular)
   Genes: AN1140_2 or AN1899_2

3. L-Tyrosine:oxygen oxidoreductase (deaminating), EC 1.4.3.2
   H(+) + H2O + dioxygen + L-tyrosine zwitterion <-> H(+) + NH4(+) + 3-(4-hydroxyphenyl)pyruvate + hydrogen peroxide  (intracellular)
   Genes: AN0717_2 or AN1993_2 or AN6048_2 or AN6338_2 or AN8709_2

4. L-tyrosine:pyruvate aminotransferase, EC 2.6.1.58
   pyruvate + L-tyrosine zwitterion <-> 3-(4-hydroxyphenyl)pyruvate + L-alanine zwitterion  (intracellular)
   Genes: AN0717_2 or AN1993_2 or AN6048_2 or AN6338_2 or AN8709_2

5. L-Normetanephrine:oxygen oxidoreductase (deaminating) (copper-containing), EC 1.4.3.4
   H2O + dioxygen + L-Normetanephrine <-> NH4(+) + 3-methoxy-4-hydroxyphenylglycolaldehyde + hydrogen peroxide  (intracellular)
   Genes: AN3291_2

6. 3-Methoxy-4-hydroxyphenylglycolaldehyde:NAD+ oxidoreductase, EC 1.2.1.3, 1.2.1.5
   2 H(+) + NADH(2-) + vanillylmandelate <-> 3-methoxy-4-hydroxyphenylglycolaldehyde + H2O + NAD(+)  (intracellular)
   Genes: AN1689_2

7. 3-Methoxy-4-hydroxyphenylglycolaldehyde:NADP+ oxidoreductase, EC 1.2.1.5
   H(+) + H(+) + vanillylmandelate + NADPH <-> 3-methoxy-4-hydroxyphenylglycolaldehyde + H2O + NADP(+)  (intracellular)
   Genes: AN1689_2

8. L-Metanephrine:oxygen oxidoreductase (deaminating) (flavin-containing), EC 1.4.3.4
   H(+) + H2O + dioxygen + Metanephrine <-> H(+) + 3-methoxy-4-hydroxyphenylglycolaldehyde + hydrogen peroxide + methylammonium  (intracellular)
   Genes: AN3291_2

9. 4-[(1R)-1-Hydroxy-2-(methylamino)ethyl]-1,2-benzenediol:oxygen oxidoreductase(deaminating)(flavin-containing), EC 1.4.3.4
   H2O + R-adrenaline + dioxygen <-> 3,4-dihydroxymandelaldehyde + hydrogen peroxide + methylammonium  (intracellular)
   Genes: AN3291_2

10. 4-[(1R)-2-Amino-1-hydroxyethyl]-1,2-benzenediol:oxygen oxidoreductase(deaminating)(flavin-containing), EC 1.4.3.4
   H(+) + H2O + dioxygen + noradrenaline <-> H(+) + NH4(+) + 3,4-dihydroxymandelaldehyde + hydrogen peroxide  (intracellular)
   Genes: AN3291_2

11. 3,4-Dihydroxymandelaldehyde:NAD+ oxidoreductase, EC 1.2.1.3, 1.2.1.5
   H(+) + H(+) + NADH(2-) + 3,4-dihydroxymandelate <-> 3,4-dihydroxymandelaldehyde + H2O + NAD(+)  (intracellular)
   Genes: AN1689_2

12. 3,4-Dihydroxymandelaldehyde:NADP+ oxidoreductase, EC 1.2.1.5
   H(+) + H(+) + 3,4-dihydroxymandelate + NADPH <-> 3,4-dihydroxymandelaldehyde + H2O + NADP(+)  (intracellular)
   Genes: AN1689_2

13. 3,4-dihydroxyphenylethyleneglycol:NAD+ oxidoreductase, EC 1.1.1.1
   3,4-dihydroxyphenylethyleneglycol + NAD(+) <-> H(+) + NADH(2-) + 3,4-dihydroxymandelaldehyde  (intracellular)
   Genes: AN0024_2 or AN2286_2 or AN7632_2 or AN8979_2

14. Succinate-semialdehyde:NAD+ oxidoreductase, EC 1.2.1.16, 1.2.1.24
   2 H(+) + NADH(2-) + succinate(2-) <-> 4-oxobutanoate + H2O + NAD(+)  (intracellular)
   Genes: AN3829_2 or AN7315_2

15. 3,4-Dihydroxyphenylacetaldehyde:NAD+ oxidoreductase, EC 1.2.1.29, 1.2.1.3, 1.2.1.5
   2 H(+) + NADH(2-) + (3,4-dihydroxyphenyl)acetate <-> 3,4-dihydroxyphenylacetaldehyde + H2O + NAD(+)  (intracellular)
   Genes: AN1689_2

16. 3,4-Dihydroxyphenylacetaldehyde:NADP+ oxidoreductase, EC 1.2.1.5
   H(+) + H(+) + NADPH + (3,4-dihydroxyphenyl)acetate <-> 3,4-dihydroxyphenylacetaldehyde + H2O + NADP(+)  (intracellular)
   Genes: AN1689_2

17. 4-(2-Aminoethyl)-1,2-benzenediol:oxygen oxidoreductase(deaminating)(flavin-containing), EC 1.4.3.21, 1.4.3.4, 1.4.3.6, 1.4.9.2
   H2O + dopamine + dioxygen <-> 3,4-dihydroxyphenylacetaldehyde + NH4(+) + hydrogen peroxide  (intracellular)
   Genes: AN3291_2 or AN1586_2 or AN2532_2 or AN5690_2 or AN6092_2 or AN7641_2 or AN8454_2

18. 3-Methoxytyramine:oxygen oxidoreductase (deaminating) (copper-containing), EC 1.4.3.4
   H2O + 3-methoxytyramine + dioxygen <-> NH4(+) + hydrogen peroxide + (4-hydroxy-3-methoxyphenyl)acetaldehyde  (intracellular)
   Genes: AN3291_2

19. 3-Methoxy-4-hydroxyphenylacetaldehyde:NAD+ oxidoreductase, EC 1.2.1.5
   H2O + (4-hydroxy-3-methoxyphenyl)acetaldehyde + NAD(+) <-> H(+) + H(+) + NADH(2-) + homovanillate  (intracellular)
   Genes: AN1689_2

20. S-Adenosyl-L-methionine:catechol O-methyltransferase, EC 2.1.1.6
   H(+) + S-adenosyl-L-homocysteine + homovanillate <-> S-adenosyl-L-methionine + (3,4-dihydroxyphenyl)acetate  (intracellular)
   Genes: AN6402_2

21. S-Adenosyl-L-methionine:catechol O-methyltransferase, EC 2.1.1.6
   2 H(+) + S-adenosyl-L-homocysteine + L-Normetanephrine <-> H(+) + S-adenosyl-L-methionine + noradrenaline  (intracellular)
   Genes: AN6402_2

22. S-Adenosyl-L-methionine:catechol O-methyltransferase, EC 2.1.1.6
   2 H(+) + S-adenosyl-L-homocysteine + Metanephrine <-> H(+) + S-adenosyl-L-methionine + R-adrenaline  (intracellular)
   Genes: AN6402_2

23. S-Adenosyl-L-methionine:catechol O-methyltransferase, EC 2.1.1.6
   2 H(+) + S-adenosyl-L-homocysteine + vanillylmandelate <-> H(+) + S-adenosyl-L-methionine + 3,4-dihydroxymandelate  (intracellular)
   Genes: AN6402_2

24. S-Adenosyl-L-methionine:catechol O-methyltransferase, EC 2.1.1.6
   H(+) + S-adenosyl-L-homocysteine + 3-methoxy-4-hydroxyphenylglycol <-> S-adenosyl-L-methionine + 3,4-dihydroxyphenylethyleneglycol  (intracellular)
   Genes: AN6402_2

25. S-Adenosyl-L-methionine:catechol O-methyltransferase, EC 2.1.1.6
   H(+) + S-adenosyl-L-homocysteine + 3-methoxytyramine <-> S-adenosyl-L-methionine + dopamine  (intracellular)
   Genes: AN6402_2

26. R03943, EC 2.1.1.-
   H(+) + S-adenosyl-L-homocysteine + Hordenine <-> S-adenosyl-L-methionine + N-methyltyraminium  (intracellular)
   Genes: AN6072_2 or AN9438_2

27. 3,4-Dihydroxy-L-phenylalanine carboxy-lyase, EC 4.1.1.25, 4.1.1.28
   H(+) + L-dopa zwitterion <-> CO(2) + dopamine  (intracellular)
   Genes: AN2357_2

28. L-tyrosine carboxy-lyase (tyramine-forming), EC 4.1.1.25, 4.1.1.28
   H(+) + L-tyrosine zwitterion <-> CO(2) + tyramine  (intracellular)
   Genes: AN2357_2

29. Tyramine:oxygen oxidoreductase(deaminating)(flavin-containing), EC 1.4.3.21, 1.4.3.22, 1.4.3.4, 1.4.3.6, 1.4.9.2
   H2O + dioxygen + tyramine <-> NH4(+) + hydrogen peroxide + (4-hydroxyphenyl)acetaldehyde  (intracellular)
   Genes: AN3291_2 or AN1586_2 or AN2532_2 or AN5690_2 or AN6092_2 or AN7641_2 or AN8454_2

30. 4-Hydroxyphenylacetaldehyde:NAD+ oxidoreductase, EC 1.2.1.29, 1.2.1.5, 1.2.1.53
   H2O + (4-hydroxyphenyl)acetaldehyde + NAD(+) <-> 2 H(+) + NADH(2-) + 4-hydroxyphenylacetate  (intracellular)
   Genes: AN1689_2

31. 4-Hydroxyphenylacetaldehyde:NADP+ oxidoreductase, EC 1.2.1.5
   H2O + (4-hydroxyphenyl)acetaldehyde + NADP(+) <-> H(+) + H(+) + 4-hydroxyphenylacetate + NADPH  (intracellular)
   Genes: AN1689_2

32. 3-Methoxy-4-hydroxyphenylacetaldehyde:NADP+ oxidoreductase, EC 1.2.1.5
   H2O + (4-hydroxy-3-methoxyphenyl)acetaldehyde + NADP(+) <-> H(+) + H(+) + homovanillate + NADPH  (intracellular)
   Genes: AN1689_2

33. Succinate-semialdehyde:NADP+ oxidoreductase, EC 1.2.1.16, 1.2.1.79
   2 H(+) + succinate(2-) + NADPH <-> 4-oxobutanoate + H2O + NADP(+)  (intracellular)
   Genes: AN3829_2 or AN7315_2

34. 4-hydroxy-2-oxo-heptandioate succinate semialdehyde-lyase (pyruvate-forming), EC 4.1.2.-, 4.1.2.n4
   4-oxobutanoate + pyruvate <-> 4-hydroxy-2-ketopimelate  (intracellular)
   Genes: AN5544_2 or AN9425_2

35. Homogentisate:oxygen 1,2-oxidoreductase (decyclizing), EC 1.13.11.5
   H(+) + 4-maleylacetoacetate <-> homogentisate + dioxygen  (intracellular)
   Genes: AN1897_2 or AN6390_2

36. 5,6-dihydroxyindole:oxygen oxidoreductase, EC 1.14.18.1
   2 H2O + 2 indole-5,6-quinone <-> 2 5,6-dihydroxyindole + dioxygen  (intracellular)
   Genes: AN2799_2 or AN5311_2 or AN9388_2

37. L-Tyrosine,L-dopa:oxygen oxidoreductase, EC 1.10.3.1, 1.14.18.1
   L-dopa zwitterion + dioxygen + L-tyrosine zwitterion <-> L-dopaquinone zwitterion + H2O + L-dopa zwitterion  (intracellular)
   Genes: AN2799_2 or AN5311_2 or AN9388_2

38. 1,2-Benzenediol:oxygen oxidoreductase, EC 1.10.3.1, 1.14.18.1
   dioxygen + 2 L-tyrosine zwitterion <-> 2 L-dopa zwitterion  (intracellular)
   Genes: AN2799_2 or AN5311_2 or AN9388_2

39. L-Tyrosine,tetrahydrobiopterin:oxygen oxidoreductase (3-hydroxylating), EC 1.14.16.2
   5,6,7,8-tetrahydrobiopterin + dioxygen + L-tyrosine zwitterion <-> H2O + D-erythro-7,8-dihydrobiopterin + L-dopa zwitterion  (intracellular)
   Genes: AN2799_2 or AN5311_2 or AN9388_2

40. 4-Maleylacetoacetate cis-trans-isomerase, EC 5.2.1.2
   4-maleylacetoacetate <-> 4-fumarylacetoacetate(2-)  (intracellular)
   Genes: AN1895_2

41. 4-fumarylacetoacetate fumarylhydrolase, EC 3.7.1.2
   H2O + 4-fumarylacetoacetate(2-) <-> H(+) + acetoacetate + fumarate(2-)  (intracellular)
   Genes: AN1896_2 or AN8108_2

42. R04777, EC 2.3.1.-
   H(+) + CoA + p-Hydroxyphenylacetylglycine <-> glycine + 4-Hydroxyphenylacetyl-CoA  (intracellular)
   Genes: AN9204_2

Genes: AN1140_2, AN1899_2, AN6338_2, AN1993_2, AN6048_2, AN8709_2, AN0717_2, AN3829_2, AN7315_2, AN3291_2, AN1689_2, AN6402_2, AN0024_2, AN2286_2, AN7632_2, AN8979_2, AN1586_2, AN2532_2, AN5690_2, AN6092_2, AN7641_2, AN8454_2, AN2357_2, AN1895_2, AN1897_2, AN6390_2, AN9204_2, AN2799_2, AN5311_2, AN9388_2, AN5544_2, AN9425_2, AN6072_2, AN9438_2, AN1896_2, AN8108_2